MapMan bin: Cell cycle organisation > DNA replication > elongation > DNA polymerase epsilon complex > catalytic component POL2/POLE1
Species: Digitaria exilis
Database: MapMan bin assignment (PLAZA 5.0)
Identifier: 13.2.3.3.1
Parent bin: Cell cycle organisation > DNA replication > elongation > DNA polymerase epsilon complex

Genes assigned to this bin (1):
- Dexi1B01G0014050
